Amino acid metabolism > degradation > gamma-aminobutyrate (GABA) > gamma-aminobutyric acid pyruvate transaminase
Trochodendron aralioides, MapMan bin assignment (PLAZA 5.0)

Identifier: 4.2.2.1
Parent bin: Amino acid metabolism > degradation > gamma-aminobutyrate (GABA)

Genes assigned to this bin (2):
- TAR629G1309
- TAR629G1366
